Organism: Nocardioides kongjuensis. Proteins placed by automatic annotation (unreviewed entries).

Member: beta-ketoacyl-[acyl-carrier-protein] synthase III (EC 2.3.1.180). Genes: fabH (BJ958_000584, A0A852RE67)
  malonyl-[ACP] + acetyl-CoA + H(+) = 3-oxobutanoyl-[ACP] + CO2 + CoA [RHEA:12080]
Member: beta-ketoacyl-[acyl-carrier-protein] synthase I (EC 2.3.1.41); beta-ketoacyl-[acyl-carrier-protein] synthase II (EC 2.3.1.179). Genes: BJ958_000582 (A0A852RI72)
  a fatty acyl-[ACP] + malonyl-[ACP] + H(+) = a 3-oxoacyl-[ACP] + holo-[ACP] + CO2 [RHEA:22836]
  (9Z)-hexadecenoyl-[ACP] + malonyl-[ACP] + H(+) = 3-oxo-(11Z)-octadecenoyl-[ACP] + holo-[ACP] + CO2 [RHEA:55040]
Other members. Genes: acpP (BJ958_000583, A0A852R7X1), BJ958_004822 (A0A852RVR9)

Pathway: fatty acid biosynthesis (lipid metabolism) in Nocardioides kongjuensis.
